S-adenosyl-L-methionine biosynthesis in Hydrocarboniphaga effusa AP103

Class: Amino-acid biosynthesis. Proteins placed by automatic annotation (unreviewed entries).

Sub-pathway: S-adenosyl-L-methionine from L-methionine
Step 1 of 1: methionine adenosyltransferase (EC 2.5.1.6). Genes: metK (WQQ_18720, I8TCP8)
  L-methionine + ATP + H2O = S-adenosyl-L-methionine + phosphate + diphosphate [RHEA:21080]
